MapMan bin: Protein biosynthesis > organelle machinery > translation termination > peptide chain release factor (PrfA)
Species: Petunia axillaris
Database: MapMan bin assignment (PLAZA 5.0)
Identifier: 17.7.5.1
Parent bin: Protein biosynthesis > organelle machinery > translation termination

Genes assigned to this bin (2):
- Peaxi162Scf00067g02115
- Peaxi162Scf00116g01410
